A KEGG organism pathway
Organism: Rhincodon typus (whale shark) (Eukaryotes > Animals > other Vertebrates > Cartilaginous fishes)
The steps and any description are KEGG's general ones. This genome's genes are matched to them by orthology.

Reaction sequence 1:
(1) Dolichyl phosphate D-mannose + [Protein]-L-serine => (Man)1 (Ser/Thr)1. Dolichyl phosphate D-mannose + [Protein]-L-serine <=> Dolichyl phosphate + G13027 (R07620, EC 2.4.1.109). Catalysed by dolichyl-phosphate-mannose-protein mannosyltransferase: pomt1 (109915367), pomt2 (109937787).
(2) (Man)1 (Ser/Thr)1 => (GlcNAc)1 (Man)1 (Ser/Thr)1. UDP-N-acetyl-D-glucosamine + G13027 <=> UDP + G13087 (R11407, EC 2.4.1.312). Catalysed by protein O-mannose beta-1,4-N-acetylglucosaminyltransferase: pomgnt2 (109919835).
(3) (GlcNAc)1 (Man)1 (Ser/Thr)1 => O-mannose core M3. G13087 + UDP-N-acetyl-D-galactosamine <=> O-mannose core M3 + UDP (R12292, EC 2.4.1.313). Catalysed by beta-1,3-N-acetylgalactosaminyltransferase 2: b3galnt2 (109922323).
(4) O-mannose core M3 => Phospho-core M3. O-mannose core M3 + ATP <=> Phospho-core M3 + ADP (R12293, EC 2.7.1.183). Catalysed by glycoprotein-mannosyl O6-kinase: pomk (109935288).
(5) New starting compound: CTP + D-Ribitol 5-phosphate => CDP-ribitol. CTP + D-Ribitol 5-phosphate <=> Diphosphate + CDP-ribitol (R02921, EC 2.7.7.40). Catalysed by D-ribitol-5-phosphate cytidylyltransferase: crppa (109912392).
(6) CDP-ribitol + Phospho-core M3 => (GalNAc)1 (GlcNAc)1 (Man)1 (Rib-ol)1 (P)2 (Ser/Thr)1. Phospho-core M3 + CDP-ribitol <=> G13093 + CMP (R12294, EC 2.7.8.-). Catalysed by fukutin: fktn (109938491).
(7) (GalNAc)1 (GlcNAc)1 (Man)1 (Rib-ol)1 (P)2 (Ser/Thr)1 => (GalNAc)1 (GlcNAc)1 (Man)1 (Rib-ol)2 (P)3 (Ser/Thr)1. G13093 + CDP-ribitol <=> G13094 + CMP (R12295, EC 2.7.8.-). Catalysed by fukutin-related protein: fkrp (109934048).
(8) (GalNAc)1 (GlcNAc)1 (Man)1 (Rib-ol)2 (P)3 (Ser/Thr)1 => (GalNAc)1 (GlcNAc)1 (Man)1 (Rib-ol)2 (Xyl)1 (P)3 (Ser/Thr)1. UDP-D-xylose + G13094 <=> UDP + G13095 (R12244, EC 2.4.2.61). Catalysed by alpha-dystroglycan beta1,4-xylosyltransferase: rxylt1 (109927331).
(9) (GalNAc)1 (GlcNAc)1 (Man)1 (Rib-ol)2 (Xyl)1 (P)3 (Ser/Thr)1 => (GalNAc)1 (GlcA)1 (GlcNAc)1 (Man)1 (Rib-ol)2 (Xyl)1 (P)3 (Ser/Thr)1. G13095 + UDP-D-glucuronate <=> G13096 + UDP (R12296, EC 2.4.1.-). Catalysed by beta-1,4-glucuronyltransferase 1: b4gat1 (109926147).
(10) (GalNAc)1 (GlcA)1 (GlcNAc)1 (Man)1 (Rib-ol)2 (Xyl)1 (P)3 (Ser/Thr)1 => (GalNAc)1 (GlcA)1 (GlcNAc)1 (Man)1 (Rib-ol)2 (Xyl)2 (P)3 (Ser/Thr)1. G13096 + UDP-D-xylose <=> G13097 + UDP (R12297, EC 2.4.2.-). Catalysed by glycosyltransferase-like protein LARGE: large1 (109910956).
(11) (GalNAc)1 (GlcA)1 (GlcNAc)1 (Man)1 (Rib-ol)2 (Xyl)2 (P)3 (Ser/Thr)1 => (GalNAc)1 (GlcA)2 (GlcNAc)1 (Man)1 (Rib-ol)2 (Xyl)2 (P)3 (Ser/Thr)1. G13097 + UDP-D-glucuronate <=> G13098 + UDP (R12298, EC 2.4.1.-). Catalysed by glycosyltransferase-like protein LARGE: large1.

Further reactions:
- (Man)1 (Ser/Thr)1 => (GlcNAc)1 (Man)1 (Ser/Thr)1. UDP-N-acetyl-D-glucosamine + G13027 <=> UDP + G13026 (R07619, EC 2.4.1.-). Catalysed by beta-1,2-N-acetylglucosaminyltransferase: pomgnt1 (109930904).
- (GlcNAc)1 (Man)1 (Ser/Thr)1 => (GlcNAc)2 (Man)1 (Ser/Thr)1. UDP-N-acetyl-D-glucosamine + G13026 <=> UDP + G13028 (R07621, EC 2.4.1.-). Catalysed by mannosyl alpha-1,6-glycoprotein beta-1,6-N-acetyl-glucosaminyltransferase, isozyme B: mgat5b (109911752).

Other genes on the map:
- 109920660: galactosylgalactosylxylosylprotein 3-beta-glucuronosyltransferase 1-like [K00735; EC 2.4.1.135]
- 109931427: galactosylgalactosylxylosylprotein 3-beta-glucuronosyltransferase 1 [K00735; EC 2.4.1.135]
- 109913946: CMP-N-acetylneuraminate-beta-1,4-galactoside alpha-2,3-sialyltransferase isoform X1 [K00781; EC 2.4.3.6]
- 109935545: 4-galactosyl-N-acetylglucosaminide 3-alpha-L-fucosyltransferase 9-like [K03663; EC 2.4.1.152]
- 109935547: 4-galactosyl-N-acetylglucosaminide 3-alpha-L-fucosyltransferase 9-like [K03663; EC 2.4.1.152]
- 109935548: 4-galactosyl-N-acetylglucosaminide 3-alpha-L-fucosyltransferase 9-like [K03663; EC 2.4.1.152]
- 109914399: galactoside alpha-1,3-fucosyltransferase 4 [K07632; EC 2.4.1.-]
- 109917086: beta-1,4-galactosyltransferase 1-like [K07966; EC 2.4.1.22, 2.4.1.90, 2.4.1.38, 2.4.1.-]
- b4galt2 (109917873): beta-1,4-galactosyltransferase 2 [K07967; EC 2.4.1.22, 2.4.1.90, 2.4.1.38, 2.4.1.-]
- 109922940: beta-1,4-galactosyltransferase 3-like [K07968; EC 2.4.1.90, 2.4.1.38, 2.4.1.-]
- chst10 (109917738): carbohydrate 3-sulfotransferase 10 [K09674; EC 2.8.2.-]
- b3gat2 (109925642): galactosylgalactosylxylosylprotein 3-beta-glucuronosyltransferase 2 [K10157; EC 2.4.1.135]

Name of this pathway: Mannose type O-glycan biosynthesis - Rhincodon typus (whale shark)
KEGG pathway rtp00515
Class: Metabolism > Glycan biosynthesis and metabolism

Biosynthesis of mammalian O-mannosyl glycans is initiated by the transfer of mannose from mannose-P-Dol to serine or threonine residue, followed by extensions with N-acetylglucosamine (GlcNAc) and galactose (Gal) to generate core M1, M2 and M3 glycans. Core M1 and M2 glycans can then be further attached by fucose residues, sialic acid terminals and sulfatded glucuroinc acid terminals. Core M3 glycan is involved in the synthesis of alpha-dystroglycan, a heavily glycosylated protein found in muscle and brain tissues. Core M3 glycan contains a tandem repeat of ribitol 5-phosphate (Rbo5P) and -alpha3-GlcA-beta3-Xyl- repeating structures. Defects of genes encoding core glycans and modified core M3 glycans are associated with various congenital diseases, such as muscular dystrophies caused by reduced O-mannosylation of alpha-dystroglycan in skeletal muscles.

Modules complete in this genome:
- O-glycan biosynthesis, mannose type (core M3) (M00872)
